One subsystem of Lelliottia_amnigena_S18_bc18_testmultiplegenomes (TheMEMOLab/SalmonMicrobialGenomeAtlas_SMGA), a genome-scale metabolic model of Lelliottia amnigena: 184 reactions and 346 genes (part 2 of 2).

97. maltose transport via PEP:Pyr PTS
   Maltose [extracellular space] + Phosphoenolpyruvate [cytosol] => Maltose 6-phosphate [cytosol] + Pyruvate [cytosol]
   Genes: Lelliottia_amnigena_S18_bc18__testmultiplegenomes.RAST.CDS.3134 or (Lelliottia_amnigena_S18_bc18__testmultiplegenomes.RAST.CDS.1382 or Lelliottia_amnigena_S18_bc18__testmultiplegenomes.RAST.CDS.1381) or (Lelliottia_amnigena_S18_bc18__testmultiplegenomes.RAST.CDS.1464 or Lelliottia_amnigena_S18_bc18__testmultiplegenomes.RAST.CDS.1463 or Lelliottia_amnigena_S18_bc18__testmultiplegenomes.RAST.CDS.4939 or Lelliottia_amnigena_S18_bc18__testmultiplegenomes.RAST.CDS.4940) or Lelliottia_amnigena_S18_bc18__testmultiplegenomes.RAST.CDS.2862 or Lelliottia_amnigena_S18_bc18__testmultiplegenomes.RAST.CDS.2862 or (Lelliottia_amnigena_S18_bc18__testmultiplegenomes.RAST.CDS.4940 or Lelliottia_amnigena_S18_bc18__testmultiplegenomes.RAST.CDS.4939 or Lelliottia_amnigena_S18_bc18__testmultiplegenomes.RAST.CDS.1463 or Lelliottia_amnigena_S18_bc18__testmultiplegenomes.RAST.CDS.1464)

98. D-malate reversible transport via proton symport
   H+ [extracellular space] + D-Malate [extracellular space] <=> H+ [cytosol] + D-Malate [cytosol]
   Genes: Lelliottia_amnigena_S18_bc18__testmultiplegenomes.RAST.CDS.2571

99. L-malate reversible transport via proton symport
   H+ [extracellular space] + L-malate [extracellular space] <=> H+ [cytosol] + L-malate [cytosol]
   Genes: Lelliottia_amnigena_S18_bc18__testmultiplegenomes.RAST.CDS.769 or Lelliottia_amnigena_S18_bc18__testmultiplegenomes.RAST.CDS.3240

100. Mannose-6-phosphate transport via phosphate antiport
   D-Mannose 6-phosphate [extracellular space] + 2 phosphate [cytosol] => D-Mannose 6-phosphate [cytosol] + 2 phosphate [extracellular space]
   Genes: Lelliottia_amnigena_S18_bc18__testmultiplegenomes.RAST.CDS.2880

101. mannotriose transport via ABC transporter
   ATP [cytosol] + H2O [cytosol] + mannotriose (beta-1,4) [extracellular space] => ADP [cytosol] + H+ [cytosol] + mannotriose (beta-1,4) [cytosol] + phosphate [cytosol]

102. D-mannose transport via PEP:Pyr PTS
   D-Mannose [extracellular space] + Phosphoenolpyruvate [cytosol] => D-Mannose 6-phosphate [cytosol] + Pyruvate [cytosol]
   Genes: (Lelliottia_amnigena_S18_bc18__testmultiplegenomes.RAST.CDS.617 or Lelliottia_amnigena_S18_bc18__testmultiplegenomes.RAST.CDS.618) or (Lelliottia_amnigena_S18_bc18__testmultiplegenomes.RAST.CDS.1382 or Lelliottia_amnigena_S18_bc18__testmultiplegenomes.RAST.CDS.1381) or (Lelliottia_amnigena_S18_bc18__testmultiplegenomes.RAST.CDS.615 or Lelliottia_amnigena_S18_bc18__testmultiplegenomes.RAST.CDS.614) or (Lelliottia_amnigena_S18_bc18__testmultiplegenomes.RAST.CDS.615 or Lelliottia_amnigena_S18_bc18__testmultiplegenomes.RAST.CDS.614) or Lelliottia_amnigena_S18_bc18__testmultiplegenomes.RAST.CDS.616

103. D-methionine transport via ABC system
   ATP [cytosol] + H2O [cytosol] + D-Methionine [extracellular space] => ADP [cytosol] + H+ [cytosol] + D-Methionine [cytosol] + phosphate [cytosol]
   Genes: (Lelliottia_amnigena_S18_bc18__testmultiplegenomes.RAST.CDS.4862 or Lelliottia_amnigena_S18_bc18__testmultiplegenomes.RAST.CDS.3720 or Lelliottia_amnigena_S18_bc18__testmultiplegenomes.RAST.CDS.3939 or Lelliottia_amnigena_S18_bc18__testmultiplegenomes.RAST.CDS.4863) and (Lelliottia_amnigena_S18_bc18__testmultiplegenomes.RAST.CDS.3941 or Lelliottia_amnigena_S18_bc18__testmultiplegenomes.RAST.CDS.4861 or Lelliottia_amnigena_S18_bc18__testmultiplegenomes.RAST.CDS.3721)

104. L-methionine S-oxide transport via ABC system
   ATP [cytosol] + H2O [cytosol] + L-Methionine Sulfoxide [extracellular space] => ADP [cytosol] + H+ [cytosol] + L-Methionine Sulfoxide [cytosol] + phosphate [cytosol]
   Genes: (Lelliottia_amnigena_S18_bc18__testmultiplegenomes.RAST.CDS.3721 or Lelliottia_amnigena_S18_bc18__testmultiplegenomes.RAST.CDS.4861 or Lelliottia_amnigena_S18_bc18__testmultiplegenomes.RAST.CDS.3941) and (Lelliottia_amnigena_S18_bc18__testmultiplegenomes.RAST.CDS.4862 or Lelliottia_amnigena_S18_bc18__testmultiplegenomes.RAST.CDS.4863 or Lelliottia_amnigena_S18_bc18__testmultiplegenomes.RAST.CDS.3939 or Lelliottia_amnigena_S18_bc18__testmultiplegenomes.RAST.CDS.3720)

105. L-methionine R-oxide transport via ABC system
   ATP [cytosol] + H2O [cytosol] + L-methionine-R-sulfoxide [extracellular space] => ADP [cytosol] + H+ [cytosol] + L-methionine-R-sulfoxide [cytosol] + phosphate [cytosol]
   Genes: (Lelliottia_amnigena_S18_bc18__testmultiplegenomes.RAST.CDS.4862 or Lelliottia_amnigena_S18_bc18__testmultiplegenomes.RAST.CDS.3720 or Lelliottia_amnigena_S18_bc18__testmultiplegenomes.RAST.CDS.4863 or Lelliottia_amnigena_S18_bc18__testmultiplegenomes.RAST.CDS.3939) and (Lelliottia_amnigena_S18_bc18__testmultiplegenomes.RAST.CDS.4861 or Lelliottia_amnigena_S18_bc18__testmultiplegenomes.RAST.CDS.3721 or Lelliottia_amnigena_S18_bc18__testmultiplegenomes.RAST.CDS.3941)

106. mannitol transport via PEP:Pyr PTS
   D-Mannitol [extracellular space] + Phosphoenolpyruvate [cytosol] => D-Mannitol 1-phosphate [cytosol] + Pyruvate [cytosol]
   Genes: (Lelliottia_amnigena_S18_bc18__testmultiplegenomes.RAST.CDS.1381 or Lelliottia_amnigena_S18_bc18__testmultiplegenomes.RAST.CDS.1382) or (Lelliottia_amnigena_S18_bc18__testmultiplegenomes.RAST.CDS.3011 or Lelliottia_amnigena_S18_bc18__testmultiplegenomes.RAST.CDS.3010) or (Lelliottia_amnigena_S18_bc18__testmultiplegenomes.RAST.CDS.3010 or Lelliottia_amnigena_S18_bc18__testmultiplegenomes.RAST.CDS.3011) or (Lelliottia_amnigena_S18_bc18__testmultiplegenomes.RAST.CDS.3010 or Lelliottia_amnigena_S18_bc18__testmultiplegenomes.RAST.CDS.3011)

107. manganese transport via ABC system, EC 3.6.3.35
   ATP [cytosol] + H2O [cytosol] + Mn2+ [extracellular space] => ADP [cytosol] + H+ [cytosol] + Mn2+ [cytosol] + phosphate [cytosol]
   Genes: Lelliottia_amnigena_S18_bc18__testmultiplegenomes.RAST.CDS.4053 and Lelliottia_amnigena_S18_bc18__testmultiplegenomes.RAST.CDS.4051 and Lelliottia_amnigena_S18_bc18__testmultiplegenomes.RAST.CDS.4052 and Lelliottia_amnigena_S18_bc18__testmultiplegenomes.RAST.CDS.4054

108. manganese transport in via proton symport
   H+ [extracellular space] + Mn2+ [extracellular space] => H+ [cytosol] + Mn2+ [cytosol]
   Genes: Lelliottia_amnigena_S18_bc18__testmultiplegenomes.RAST.CDS.1365

109. methanesulfonate transport via ABC system (periplasm)
   ATP [cytosol] + H2O [cytosol] + methanesulfonate [extracellular space] => ADP [cytosol] + H+ [cytosol] + methanesulfonate [cytosol] + phosphate [cytosol]
   Genes: Lelliottia_amnigena_S18_bc18__testmultiplegenomes.RAST.CDS.4453 or Lelliottia_amnigena_S18_bc18__testmultiplegenomes.RAST.CDS.4451 or (Lelliottia_amnigena_S18_bc18__testmultiplegenomes.RAST.CDS.4450 or Lelliottia_amnigena_S18_bc18__testmultiplegenomes.RAST.CDS.4449)

110. Sodium Proton Antiporter (H:Na Is 1:1)
   H+ [extracellular space] + Sodium [cytosol] <=> H+ [cytosol] + Sodium [extracellular space]
   Genes: Lelliottia_amnigena_S18_bc18__testmultiplegenomes.RAST.CDS.2793 or Lelliottia_amnigena_S18_bc18__testmultiplegenomes.RAST.CDS.1419 or Lelliottia_amnigena_S18_bc18__testmultiplegenomes.RAST.CDS.2653 or (Lelliottia_amnigena_S18_bc18__testmultiplegenomes.RAST.CDS.3095 or Lelliottia_amnigena_S18_bc18__testmultiplegenomes.RAST.CDS.3096 or Lelliottia_amnigena_S18_bc18__testmultiplegenomes.RAST.CDS.3094) or Lelliottia_amnigena_S18_bc18__testmultiplegenomes.RAST.CDS.2828 or (Lelliottia_amnigena_S18_bc18__testmultiplegenomes.RAST.CDS.3541 or Lelliottia_amnigena_S18_bc18__testmultiplegenomes.RAST.CDS.3540) or Lelliottia_amnigena_S18_bc18__testmultiplegenomes.RAST.CDS.1852 or Lelliottia_amnigena_S18_bc18__testmultiplegenomes.RAST.CDS.3602

111. Transport of Ammonium ion
   Ammonium [extracellular space] <=> Ammonium [cytosol]

112. NADH:flavorubredoxin oxidoreductase, reversible
   H+ + NADH + 2 Nitric oxide <=> H2O + Nitrous oxide + NAD+  (cytosol)
   Genes: Lelliottia_amnigena_S18_bc18__testmultiplegenomes.RAST.CDS.1716

113. nickel transport via ABC system, EC 3.6.3.24
   ATP [cytosol] + H2O [cytosol] + nickel [extracellular space] => ADP [cytosol] + H+ [cytosol] + nickel [cytosol] + phosphate [cytosol]
   Genes: Lelliottia_amnigena_S18_bc18__testmultiplegenomes.RAST.CDS.4961 or (Lelliottia_amnigena_S18_bc18__testmultiplegenomes.RAST.CDS.4956 or Lelliottia_amnigena_S18_bc18__testmultiplegenomes.RAST.CDS.4955) or Lelliottia_amnigena_S18_bc18__testmultiplegenomes.RAST.CDS.4960 or (Lelliottia_amnigena_S18_bc18__testmultiplegenomes.RAST.CDS.4036 or Lelliottia_amnigena_S18_bc18__testmultiplegenomes.RAST.CDS.3735 or Lelliottia_amnigena_S18_bc18__testmultiplegenomes.RAST.CDS.1094 or Lelliottia_amnigena_S18_bc18__testmultiplegenomes.RAST.CDS.1095 or Lelliottia_amnigena_S18_bc18__testmultiplegenomes.RAST.CDS.4035 or Lelliottia_amnigena_S18_bc18__testmultiplegenomes.RAST.CDS.3736) or (Lelliottia_amnigena_S18_bc18__testmultiplegenomes.RAST.CDS.4957 or Lelliottia_amnigena_S18_bc18__testmultiplegenomes.RAST.CDS.4959 or Lelliottia_amnigena_S18_bc18__testmultiplegenomes.RAST.CDS.4958) or (Lelliottia_amnigena_S18_bc18__testmultiplegenomes.RAST.CDS.4952 or Lelliottia_amnigena_S18_bc18__testmultiplegenomes.RAST.CDS.4953 or Lelliottia_amnigena_S18_bc18__testmultiplegenomes.RAST.CDS.4954) or (Lelliottia_amnigena_S18_bc18__testmultiplegenomes.RAST.CDS.3739 or Lelliottia_amnigena_S18_bc18__testmultiplegenomes.RAST.CDS.1096 or Lelliottia_amnigena_S18_bc18__testmultiplegenomes.RAST.CDS.1097 or Lelliottia_amnigena_S18_bc18__testmultiplegenomes.RAST.CDS.4037) or Lelliottia_amnigena_S18_bc18__testmultiplegenomes.RAST.CDS.1718 or (Lelliottia_amnigena_S18_bc18__testmultiplegenomes.RAST.CDS.3738 or Lelliottia_amnigena_S18_bc18__testmultiplegenomes.RAST.CDS.1098 or Lelliottia_amnigena_S18_bc18__testmultiplegenomes.RAST.CDS.4038)

114. NMN permease
   NMN [extracellular space] => NMN [cytosol]
   Genes: Lelliottia_amnigena_S18_bc18__testmultiplegenomes.RAST.CDS.4216

115. nitrite transport in via proton symport, reversible
   H+ [extracellular space] + Nitrite [extracellular space] <=> H+ [cytosol] + Nitrite [cytosol]
   Genes: (Lelliottia_amnigena_S18_bc18__testmultiplegenomes.RAST.CDS.508 or Lelliottia_amnigena_S18_bc18__testmultiplegenomes.RAST.CDS.507) or (Lelliottia_amnigena_S18_bc18__testmultiplegenomes.RAST.CDS.112 or Lelliottia_amnigena_S18_bc18__testmultiplegenomes.RAST.CDS.111 or Lelliottia_amnigena_S18_bc18__testmultiplegenomes.RAST.CDS.113)

116. nitrate transport in via proton symport
   H+ [extracellular space] + Nitrate [extracellular space] => H+ [cytosol] + Nitrate [cytosol]
   Genes: (Lelliottia_amnigena_S18_bc18__testmultiplegenomes.RAST.CDS.508 or Lelliottia_amnigena_S18_bc18__testmultiplegenomes.RAST.CDS.507) or (Lelliottia_amnigena_S18_bc18__testmultiplegenomes.RAST.CDS.111 or Lelliottia_amnigena_S18_bc18__testmultiplegenomes.RAST.CDS.112 or Lelliottia_amnigena_S18_bc18__testmultiplegenomes.RAST.CDS.113)

117. O2 transport in via diffusion
   O2 [extracellular space] => O2 [cytosol]

118. Octadecanoate transport via proton symport
   H+ [extracellular space] + octadecanoate (n-C18:0) [extracellular space] => H+ [cytosol] + octadecanoate (n-C18:0) [cytosol]
   Genes: Lelliottia_amnigena_S18_bc18__testmultiplegenomes.RAST.CDS.5359 or Lelliottia_amnigena_S18_bc18__testmultiplegenomes.RAST.CDS.5401 or Lelliottia_amnigena_S18_bc18__testmultiplegenomes.RAST.CDS.5358 or Lelliottia_amnigena_S18_bc18__testmultiplegenomes.RAST.CDS.1347 or Lelliottia_amnigena_S18_bc18__testmultiplegenomes.RAST.CDS.5356 or Lelliottia_amnigena_S18_bc18__testmultiplegenomes.RAST.CDS.5402 or Lelliottia_amnigena_S18_bc18__testmultiplegenomes.RAST.CDS.5403

119. Lead (Pb+2) ABC transporter
   ATP [cytosol] + H2O [cytosol] + Lead [cytosol] => ADP [cytosol] + H+ [cytosol] + Lead [extracellular space] + phosphate [cytosol]
   Genes: Lelliottia_amnigena_S18_bc18__testmultiplegenomes.RAST.CDS.3926 or Lelliottia_amnigena_S18_bc18__testmultiplegenomes.RAST.CDS.2502 or Lelliottia_amnigena_S18_bc18__testmultiplegenomes.RAST.CDS.2503

120. L-phenylalanine reversible transport via proton symport
   H+ [extracellular space] + L-phenylalanine [extracellular space] <=> H+ [cytosol] + L-phenylalanine [cytosol]
   Genes: (Lelliottia_amnigena_S18_bc18__testmultiplegenomes.RAST.CDS.3993 or Lelliottia_amnigena_S18_bc18__testmultiplegenomes.RAST.CDS.3992) and Lelliottia_amnigena_S18_bc18__testmultiplegenomes.RAST.CDS.3632

121. phosphate transport via ABC system, EC 3.6.3.27
   ATP [cytosol] + H2O [cytosol] + phosphate [extracellular space] => ADP [cytosol] + H+ [cytosol] + 2 phosphate [cytosol]
   Genes: Lelliottia_amnigena_S18_bc18__testmultiplegenomes.RAST.CDS.2829 or Lelliottia_amnigena_S18_bc18__testmultiplegenomes.RAST.CDS.2830 or Lelliottia_amnigena_S18_bc18__testmultiplegenomes.RAST.CDS.2832 or (Lelliottia_amnigena_S18_bc18__testmultiplegenomes.RAST.CDS.4247 or Lelliottia_amnigena_S18_bc18__testmultiplegenomes.RAST.CDS.128 or Lelliottia_amnigena_S18_bc18__testmultiplegenomes.RAST.CDS.129) or Lelliottia_amnigena_S18_bc18__testmultiplegenomes.RAST.CDS.2831

122. PIt6b irreversible
   H+ [extracellular space] + phosphate [extracellular space] => H+ [cytosol] + phosphate [cytosol]
   Genes: Lelliottia_amnigena_S18_bc18__testmultiplegenomes.RAST.CDS.2533

123. PIt7ir
   3 Sodium [extracellular space] + phosphate [extracellular space] => 3 Sodium [cytosol] + phosphate [cytosol]
   Genes: Lelliottia_amnigena_S18_bc18__testmultiplegenomes.RAST.CDS.3115

124. Diphosphate export via proton symport
   H+ [cytosol] + Diphosphate [cytosol] => H+ [extracellular space] + Diphosphate [extracellular space]
   Genes: Lelliottia_amnigena_S18_bc18__testmultiplegenomes.RAST.CDS.2533

125. 3-phenylpropionate transport via proton symport, reversible
   H+ [extracellular space] + Phenylpropanoate [extracellular space] <=> H+ [cytosol] + Phenylpropanoate [cytosol]
   Genes: Lelliottia_amnigena_S18_bc18__testmultiplegenomes.RAST.CDS.1486

126. phosphonate transport via ABC system
   ATP [cytosol] + H2O [cytosol] + Phosphonate [extracellular space] <=> ADP [cytosol] + H+ [cytosol] + phosphate [cytosol] + Phosphonate [cytosol]
   Genes: Lelliottia_amnigena_S18_bc18__testmultiplegenomes.RAST.CDS.3213 or Lelliottia_amnigena_S18_bc18__testmultiplegenomes.RAST.CDS.3212 or Lelliottia_amnigena_S18_bc18__testmultiplegenomes.RAST.CDS.3211

127. Transport of Proline via Pat4
   L-proline [extracellular space] <=> L-proline [cytosol]
   Genes: Lelliottia_amnigena_S18_bc18__testmultiplegenomes.RAST.CDS.3531 or Lelliottia_amnigena_S18_bc18__testmultiplegenomes.RAST.CDS.3223 or Lelliottia_amnigena_S18_bc18__testmultiplegenomes.RAST.CDS.3222

128. L-proline transport via ABC system
   ATP [cytosol] + H2O [cytosol] + L-proline [extracellular space] => ADP [cytosol] + H+ [cytosol] + phosphate [cytosol] + L-proline [cytosol]
   Genes: Lelliottia_amnigena_S18_bc18__testmultiplegenomes.RAST.CDS.1690 or Lelliottia_amnigena_S18_bc18__testmultiplegenomes.RAST.CDS.1691 or Lelliottia_amnigena_S18_bc18__testmultiplegenomes.RAST.CDS.1692

129. L proline transport in via proton symport
   H+ [extracellular space] + L-proline [extracellular space] => H+ [cytosol] + L-proline [cytosol]
   Genes: (Lelliottia_amnigena_S18_bc18__testmultiplegenomes.RAST.CDS.3222 or Lelliottia_amnigena_S18_bc18__testmultiplegenomes.RAST.CDS.3223 or Lelliottia_amnigena_S18_bc18__testmultiplegenomes.RAST.CDS.3531) or Lelliottia_amnigena_S18_bc18__testmultiplegenomes.RAST.CDS.3816

130. Na+/Proline-L Symporter
   Sodium [extracellular space] + L-proline [extracellular space] => Sodium [cytosol] + L-proline [cytosol]
   Genes: Lelliottia_amnigena_S18_bc18__testmultiplegenomes.RAST.CDS.4546

131. Putrescine-ABC transport, EC 3.6.3.31
   ATP [cytosol] + H2O [cytosol] + Putrescine [extracellular space] => ADP [cytosol] + H+ [cytosol] + phosphate [cytosol] + Putrescine [cytosol]
   Genes: (Lelliottia_amnigena_S18_bc18__testmultiplegenomes.RAST.CDS.4343 and Lelliottia_amnigena_S18_bc18__testmultiplegenomes.RAST.CDS.4344 and Lelliottia_amnigena_S18_bc18__testmultiplegenomes.RAST.CDS.4342) or Lelliottia_amnigena_S18_bc18__testmultiplegenomes.RAST.CDS.4660 or Lelliottia_amnigena_S18_bc18__testmultiplegenomes.RAST.CDS.4659 or (Lelliottia_amnigena_S18_bc18__testmultiplegenomes.RAST.CDS.4340 or Lelliottia_amnigena_S18_bc18__testmultiplegenomes.RAST.CDS.4339 or Lelliottia_amnigena_S18_bc18__testmultiplegenomes.RAST.CDS.4338) or Lelliottia_amnigena_S18_bc18__testmultiplegenomes.RAST.CDS.4663 or (Lelliottia_amnigena_S18_bc18__testmultiplegenomes.RAST.CDS.4662 or Lelliottia_amnigena_S18_bc18__testmultiplegenomes.RAST.CDS.4661)

132. putrescine transport in via proton symport
   H+ [extracellular space] + Putrescine [extracellular space] => H+ [cytosol] + Putrescine [cytosol]
   Genes: (Lelliottia_amnigena_S18_bc18__testmultiplegenomes.RAST.CDS.990 or Lelliottia_amnigena_S18_bc18__testmultiplegenomes.RAST.CDS.991) or Lelliottia_amnigena_S18_bc18__testmultiplegenomes.RAST.CDS.4169

133. D-ribose transport via ABC system, EC 3.6.3.17
   ATP [cytosol] + H2O [cytosol] + D-ribose [extracellular space] => ADP [cytosol] + H+ [cytosol] + phosphate [cytosol] + D-ribose [cytosol]
   Genes: (Lelliottia_amnigena_S18_bc18__testmultiplegenomes.RAST.CDS.2800 or Lelliottia_amnigena_S18_bc18__testmultiplegenomes.RAST.CDS.2799) or Lelliottia_amnigena_S18_bc18__testmultiplegenomes.RAST.CDS.2798 or Lelliottia_amnigena_S18_bc18__testmultiplegenomes.RAST.CDS.2802 or Lelliottia_amnigena_S18_bc18__testmultiplegenomes.RAST.CDS.2801

134. L-rhamnose transport via proton symport
   H+ [extracellular space] + L-Rhamnose [extracellular space] <=> H+ [cytosol] + L-Rhamnose [cytosol]
   Genes: Lelliottia_amnigena_S18_bc18__testmultiplegenomes.RAST.CDS.2733

135. salicin transport via PEP:Pyr PTS
   Phosphoenolpyruvate [cytosol] + Salicin [extracellular space] => Pyruvate [cytosol] + Salicin 6-phosphate [cytosol]
   Genes: (Lelliottia_amnigena_S18_bc18__testmultiplegenomes.RAST.CDS.1382 or Lelliottia_amnigena_S18_bc18__testmultiplegenomes.RAST.CDS.1381) or Lelliottia_amnigena_S18_bc18__testmultiplegenomes.RAST.CDS.1722 or Lelliottia_amnigena_S18_bc18__testmultiplegenomes.RAST.CDS.1722

136. D sorbitol transport via PEPPyr PTS
   Phosphoenolpyruvate [cytosol] + D-glucitol [extracellular space] => Pyruvate [cytosol] + D-Sorbitol 6-phosphate [cytosol]
   Genes: Lelliottia_amnigena_S18_bc18__testmultiplegenomes.RAST.CDS.1381 or Lelliottia_amnigena_S18_bc18__testmultiplegenomes.RAST.CDS.1382

137. L-serine reversible transport via proton symport
   H+ [extracellular space] + L-serine [extracellular space] <=> H+ [cytosol] + L-serine [cytosol]
   Genes: Lelliottia_amnigena_S18_bc18__testmultiplegenomes.RAST.CDS.3302 or Lelliottia_amnigena_S18_bc18__testmultiplegenomes.RAST.CDS.1797

138. Siroheme transport via ABC system
   ATP [cytosol] + H2O [cytosol] + Siroheme [extracellular space] => ADP [cytosol] + H+ [cytosol] + phosphate [cytosol] + Siroheme [cytosol]

139. shikimate transport in via proton symport
   H+ [extracellular space] + Shikimate [extracellular space] <=> H+ [cytosol] + Shikimate [cytosol]
   Genes: Lelliottia_amnigena_S18_bc18__testmultiplegenomes.RAST.CDS.977

140. sulfate transport in via proton symport
   H+ [extracellular space] + sulfate [extracellular space] <=> H+ [cytosol] + sulfate [cytosol]
   Genes: Lelliottia_amnigena_S18_bc18__testmultiplegenomes.RAST.CDS.1216 or Lelliottia_amnigena_S18_bc18__testmultiplegenomes.RAST.CDS.1215

141. stachyose transport via ABC system (import)
   ATP [cytosol] + H2O [cytosol] + Stachyose [extracellular space] => ADP [cytosol] + H+ [cytosol] + phosphate [cytosol] + Stachyose [cytosol]

142. sucrose transport via PEP:Pyr PTS
   Phosphoenolpyruvate [cytosol] + Sucrose [extracellular space] => Pyruvate [cytosol] + Sucrose 6-phosphate [cytosol]
   Genes: (Lelliottia_amnigena_S18_bc18__testmultiplegenomes.RAST.CDS.5346 or Lelliottia_amnigena_S18_bc18__testmultiplegenomes.RAST.CDS.5412 or Lelliottia_amnigena_S18_bc18__testmultiplegenomes.RAST.CDS.5411 or Lelliottia_amnigena_S18_bc18__testmultiplegenomes.RAST.CDS.5348 or Lelliottia_amnigena_S18_bc18__testmultiplegenomes.RAST.CDS.5347 or Lelliottia_amnigena_S18_bc18__testmultiplegenomes.RAST.CDS.5345) or (Lelliottia_amnigena_S18_bc18__testmultiplegenomes.RAST.CDS.5347 or Lelliottia_amnigena_S18_bc18__testmultiplegenomes.RAST.CDS.5345 or Lelliottia_amnigena_S18_bc18__testmultiplegenomes.RAST.CDS.5411 or Lelliottia_amnigena_S18_bc18__testmultiplegenomes.RAST.CDS.5348 or Lelliottia_amnigena_S18_bc18__testmultiplegenomes.RAST.CDS.5346 or Lelliottia_amnigena_S18_bc18__testmultiplegenomes.RAST.CDS.5412) or (Lelliottia_amnigena_S18_bc18__testmultiplegenomes.RAST.CDS.1381 or Lelliottia_amnigena_S18_bc18__testmultiplegenomes.RAST.CDS.1382)

143. sulfoacetate transport via ABC system
   ATP [cytosol] + H2O [cytosol] + sulfoacetate [extracellular space] => ADP [cytosol] + H+ [cytosol] + phosphate [cytosol] + sulfoacetate [cytosol]
   Genes: Lelliottia_amnigena_S18_bc18__testmultiplegenomes.RAST.CDS.4453 or Lelliottia_amnigena_S18_bc18__testmultiplegenomes.RAST.CDS.4451 or (Lelliottia_amnigena_S18_bc18__testmultiplegenomes.RAST.CDS.4450 or Lelliottia_amnigena_S18_bc18__testmultiplegenomes.RAST.CDS.4449)

144. sulfate transport via ABC system, EC 3.6.3.25
   ATP [cytosol] + H2O [cytosol] + sulfate [extracellular space] => ADP [cytosol] + H+ [cytosol] + phosphate [cytosol] + sulfate [cytosol]
   Genes: (Lelliottia_amnigena_S18_bc18__testmultiplegenomes.RAST.CDS.1386 and Lelliottia_amnigena_S18_bc18__testmultiplegenomes.RAST.CDS.1388 and Lelliottia_amnigena_S18_bc18__testmultiplegenomes.RAST.CDS.1387 and Lelliottia_amnigena_S18_bc18__testmultiplegenomes.RAST.CDS.1389) or Lelliottia_amnigena_S18_bc18__testmultiplegenomes.RAST.CDS.1378

145. Thymidine Transport in via Proton Symport Reversible
   H+ [extracellular space] + Thymidine [extracellular space] <=> H+ [cytosol] + Thymidine [cytosol]
   Genes: Lelliottia_amnigena_S18_bc18__testmultiplegenomes.RAST.CDS.1936 or Lelliottia_amnigena_S18_bc18__testmultiplegenomes.RAST.CDS.1937

146. thiamine transport via ABC system
   ATP [cytosol] + H2O [cytosol] + Thiamin [extracellular space] => ADP [cytosol] + H+ [cytosol] + phosphate [cytosol] + Thiamin [cytosol]
   Genes: Lelliottia_amnigena_S18_bc18__testmultiplegenomes.RAST.CDS.3585 and Lelliottia_amnigena_S18_bc18__testmultiplegenomes.RAST.CDS.3586 and Lelliottia_amnigena_S18_bc18__testmultiplegenomes.RAST.CDS.3584

147. L-threonine reversible transport via proton symport
   H+ [extracellular space] + L-threonine [extracellular space] <=> H+ [cytosol] + L-threonine [cytosol]
   Genes: Lelliottia_amnigena_S18_bc18__testmultiplegenomes.RAST.CDS.2149 or Lelliottia_amnigena_S18_bc18__testmultiplegenomes.RAST.CDS.2148

148. thymine transport in via proton symport
   H+ [extracellular space] + Thymine [extracellular space] => H+ [cytosol] + Thymine [cytosol]
   Genes: Lelliottia_amnigena_S18_bc18__testmultiplegenomes.RAST.CDS.4533

149. trehalose transport via PEP:Pyr PTS, EC 2.7.1.69
   Phosphoenolpyruvate [cytosol] + Trehalose [extracellular space] => Pyruvate [cytosol] + alpha,alpha-Trehalose 6-phosphate [cytosol]
   Genes: Lelliottia_amnigena_S18_bc18__testmultiplegenomes.RAST.CDS.3367 or Lelliottia_amnigena_S18_bc18__testmultiplegenomes.RAST.CDS.3367 or (Lelliottia_amnigena_S18_bc18__testmultiplegenomes.RAST.CDS.1381 or Lelliottia_amnigena_S18_bc18__testmultiplegenomes.RAST.CDS.1382)

150. L-tryptophan reversible transport via proton symport
   H+ [extracellular space] + L-tryptophan [extracellular space] <=> H+ [cytosol] + L-tryptophan [cytosol]
   Genes: (Lelliottia_amnigena_S18_bc18__testmultiplegenomes.RAST.CDS.2191 or Lelliottia_amnigena_S18_bc18__testmultiplegenomes.RAST.CDS.2190) or Lelliottia_amnigena_S18_bc18__testmultiplegenomes.RAST.CDS.3632

151. thiosulfate transport via ABC system, EC 3.6.3.25
   ATP [cytosol] + H2O [cytosol] + thiosulfate(2-) [extracellular space] => ADP [cytosol] + H+ [cytosol] + phosphate [cytosol] + thiosulfate(2-) [cytosol]
   Genes: Lelliottia_amnigena_S18_bc18__testmultiplegenomes.RAST.CDS.1386 or Lelliottia_amnigena_S18_bc18__testmultiplegenomes.RAST.CDS.1389

152. Tetradecanoate transport via proton symport
   H+ [extracellular space] + tetradecanoate (n-C14:0) [extracellular space] => H+ [cytosol] + tetradecanoate (n-C14:0) [cytosol]
   Genes: Lelliottia_amnigena_S18_bc18__testmultiplegenomes.RAST.CDS.1347 or Lelliottia_amnigena_S18_bc18__testmultiplegenomes.RAST.CDS.5356 or Lelliottia_amnigena_S18_bc18__testmultiplegenomes.RAST.CDS.5402 or Lelliottia_amnigena_S18_bc18__testmultiplegenomes.RAST.CDS.5403 or Lelliottia_amnigena_S18_bc18__testmultiplegenomes.RAST.CDS.5359 or Lelliottia_amnigena_S18_bc18__testmultiplegenomes.RAST.CDS.5401 or Lelliottia_amnigena_S18_bc18__testmultiplegenomes.RAST.CDS.5358

153. L-tyrosine reversible transport via proton symport
   H+ [extracellular space] + L-tyrosine [extracellular space] <=> H+ [cytosol] + L-tyrosine [cytosol]
   Genes: Lelliottia_amnigena_S18_bc18__testmultiplegenomes.RAST.CDS.3632 or Lelliottia_amnigena_S18_bc18__testmultiplegenomes.RAST.CDS.782

154. uracil transport in via proton symport
   H+ [extracellular space] + uracil [extracellular space] => H+ [cytosol] + uracil [cytosol]
   Genes: Lelliottia_amnigena_S18_bc18__testmultiplegenomes.RAST.CDS.4533 or (Lelliottia_amnigena_S18_bc18__testmultiplegenomes.RAST.CDS.1429 or Lelliottia_amnigena_S18_bc18__testmultiplegenomes.RAST.CDS.1430) or (Lelliottia_amnigena_S18_bc18__testmultiplegenomes.RAST.CDS.1429 or Lelliottia_amnigena_S18_bc18__testmultiplegenomes.RAST.CDS.1430)

155. Uridine Transport in via Proton Symport Reversible
   H+ [extracellular space] + Uridine [extracellular space] <=> H+ [cytosol] + Uridine [cytosol]
   Genes: Lelliottia_amnigena_S18_bc18__testmultiplegenomes.RAST.CDS.1936 or Lelliottia_amnigena_S18_bc18__testmultiplegenomes.RAST.CDS.1937

156. L-valine transport via ABC system
   ATP [cytosol] + H2O [cytosol] + L-valine [extracellular space] => ADP [cytosol] + H+ [cytosol] + phosphate [cytosol] + L-valine [cytosol]
   Genes: Lelliottia_amnigena_S18_bc18__testmultiplegenomes.RAST.CDS.2485 or Lelliottia_amnigena_S18_bc18__testmultiplegenomes.RAST.CDS.2484 or Lelliottia_amnigena_S18_bc18__testmultiplegenomes.RAST.CDS.2491 or Lelliottia_amnigena_S18_bc18__testmultiplegenomes.RAST.CDS.2486 or (Lelliottia_amnigena_S18_bc18__testmultiplegenomes.RAST.CDS.18 or Lelliottia_amnigena_S18_bc18__testmultiplegenomes.RAST.CDS.17 or Lelliottia_amnigena_S18_bc18__testmultiplegenomes.RAST.CDS.3) or Lelliottia_amnigena_S18_bc18__testmultiplegenomes.RAST.CDS.2483

157. xanthine transport in via proton symport
   H+ [extracellular space] + Xanthine [extracellular space] => H+ [cytosol] + Xanthine [cytosol]
   Genes: Lelliottia_amnigena_S18_bc18__testmultiplegenomes.RAST.CDS.2940 or Lelliottia_amnigena_S18_bc18__testmultiplegenomes.RAST.CDS.2940

158. D-xylose transport via ABC system
   ATP [cytosol] + H2O [cytosol] + aldehydo-D-xylose [extracellular space] => ADP [cytosol] + H+ [cytosol] + phosphate [cytosol] + aldehydo-D-xylose [cytosol]
   Genes: Lelliottia_amnigena_S18_bc18__testmultiplegenomes.RAST.CDS.3034 or Lelliottia_amnigena_S18_bc18__testmultiplegenomes.RAST.CDS.3033 or Lelliottia_amnigena_S18_bc18__testmultiplegenomes.RAST.CDS.3032

159. D-Xylose Reversible Transport
   aldehydo-D-xylose [extracellular space] <=> aldehydo-D-xylose [cytosol]
   Genes: Lelliottia_amnigena_S18_bc18__testmultiplegenomes.RAST.CDS.1444

160. Active Transport
   Sodium [extracellular space] + (R)-Pantothenate [extracellular space] <=> Sodium [cytosol] + (R)-Pantothenate [cytosol]
   Genes: Lelliottia_amnigena_S18_bc18__testmultiplegenomes.RAST.CDS.2299

161. Major Facilitator (Mfs) Tcdb:2.A.18.6.3
   L-glutamate [extracellular space] + Sodium [extracellular space] => L-glutamate [cytosol] + Sodium [cytosol]
   Genes: Lelliottia_amnigena_S18_bc18__testmultiplegenomes.RAST.CDS.2542

162. Citrate transport via succinate antiport
   Citrate [extracellular space] + Succinate [cytosol] <=> Citrate [cytosol] + Succinate [extracellular space]
   Genes: Lelliottia_amnigena_S18_bc18__testmultiplegenomes.RAST.CDS.869 or Lelliottia_amnigena_S18_bc18__testmultiplegenomes.RAST.CDS.868

163. Succintate transport via proton symport (3 H)
   3 H+ [extracellular space] + Succinate [extracellular space] => 3 H+ [cytosol] + Succinate [cytosol]
   Genes: Lelliottia_amnigena_S18_bc18__testmultiplegenomes.RAST.CDS.769 or Lelliottia_amnigena_S18_bc18__testmultiplegenomes.RAST.CDS.3240

164. succinate transport via proton symport
   H+ [extracellular space] + Succinate [extracellular space] <=> H+ [cytosol] + Succinate [cytosol]

165. cobalt transport in/out via permease (no H+)
   Co2+ [cytosol] <=> Co2+ [extracellular space]
   Genes: Lelliottia_amnigena_S18_bc18__testmultiplegenomes.RAST.CDS.2632

166. Cobalt transport via ABC system
   ATP [cytosol] + Co2+ [extracellular space] + H2O [cytosol] => ADP [cytosol] + Co2+ [cytosol] + H+ [cytosol] + phosphate [cytosol]
   Genes: Lelliottia_amnigena_S18_bc18__testmultiplegenomes.RAST.CDS.1746 or Lelliottia_amnigena_S18_bc18__testmultiplegenomes.RAST.CDS.1747 or Lelliottia_amnigena_S18_bc18__testmultiplegenomes.RAST.CDS.1745

167. Copper transport via ABC system, EC 3.6.3.4
   ATP [cytosol] + Cu2+ [extracellular space] + H2O [cytosol] => ADP [cytosol] + Cu2+ [cytosol] + H+ [cytosol] + phosphate [cytosol]
   Genes: Lelliottia_amnigena_S18_bc18__testmultiplegenomes.RAST.CDS.2502 or Lelliottia_amnigena_S18_bc18__testmultiplegenomes.RAST.CDS.3926 or Lelliottia_amnigena_S18_bc18__testmultiplegenomes.RAST.CDS.2503

168. Copper export via ATPase, EC 3.6.3, 3.6.3.4
   ATP [cytosol] + Cu2+ [cytosol] + H2O [cytosol] => ADP [cytosol] + Cu2+ [extracellular space] + H+ [cytosol] + phosphate [cytosol]
   Genes: Lelliottia_amnigena_S18_bc18__testmultiplegenomes.RAST.CDS.2503 or Lelliottia_amnigena_S18_bc18__testmultiplegenomes.RAST.CDS.3926 or Lelliottia_amnigena_S18_bc18__testmultiplegenomes.RAST.CDS.2502

169. Transport of Ferrous Iron into Blood
   Fe3+ [cytosol] => Fe3+ [extracellular space]

170. iron (III) transport via ABC system, EC 3.6.3.30
   ATP [cytosol] + Fe3+ [extracellular space] + H2O [cytosol] => ADP [cytosol] + Fe3+ [cytosol] + H+ [cytosol] + phosphate [cytosol]

171. iron III transport
   Fe3+ [extracellular space] => Fe3+ [cytosol]
   Genes: Lelliottia_amnigena_S18_bc18__testmultiplegenomes.RAST.CDS.4553 and Lelliottia_amnigena_S18_bc18__testmultiplegenomes.RAST.CDS.4552

172. L-isoleucine transport via ABC system
   ATP [cytosol] + H2O [cytosol] + L-isoleucine [extracellular space] => ADP [cytosol] + H+ [cytosol] + L-isoleucine [cytosol] + phosphate [cytosol]
   Genes: Lelliottia_amnigena_S18_bc18__testmultiplegenomes.RAST.CDS.2485 or Lelliottia_amnigena_S18_bc18__testmultiplegenomes.RAST.CDS.2484 or Lelliottia_amnigena_S18_bc18__testmultiplegenomes.RAST.CDS.2491 or Lelliottia_amnigena_S18_bc18__testmultiplegenomes.RAST.CDS.2486 or (Lelliottia_amnigena_S18_bc18__testmultiplegenomes.RAST.CDS.17 or Lelliottia_amnigena_S18_bc18__testmultiplegenomes.RAST.CDS.18 or Lelliottia_amnigena_S18_bc18__testmultiplegenomes.RAST.CDS.3) or Lelliottia_amnigena_S18_bc18__testmultiplegenomes.RAST.CDS.2483

173. L-isoleucine transport out via proton antiport (cytoplasm to extracellular)
   H+ [extracellular space] + L-isoleucine [cytosol] => H+ [cytosol] + L-isoleucine [extracellular space]
   Genes: Lelliottia_amnigena_S18_bc18__testmultiplegenomes.RAST.CDS.3244

174. L isoleucine transport in via proton symport
   H+ [extracellular space] + L-isoleucine [extracellular space] => H+ [cytosol] + L-isoleucine [cytosol]

175. L-lysine transport via ABC system, EC 3.6.3.21
   ATP [cytosol] + H2O [cytosol] + L-lysine [extracellular space] => ADP [cytosol] + H+ [cytosol] + L-lysine [cytosol] + phosphate [cytosol]
   Genes: Lelliottia_amnigena_S18_bc18__testmultiplegenomes.RAST.CDS.1318 or Lelliottia_amnigena_S18_bc18__testmultiplegenomes.RAST.CDS.1316 or Lelliottia_amnigena_S18_bc18__testmultiplegenomes.RAST.CDS.1317 or Lelliottia_amnigena_S18_bc18__testmultiplegenomes.RAST.CDS.1313 or (Lelliottia_amnigena_S18_bc18__testmultiplegenomes.RAST.CDS.1314 or Lelliottia_amnigena_S18_bc18__testmultiplegenomes.RAST.CDS.1315)

176. L-lysine reversible transport via proton symport
   H+ [extracellular space] + L-lysine [extracellular space] <=> H+ [cytosol] + L-lysine [cytosol]
   Genes: Lelliottia_amnigena_S18_bc18__testmultiplegenomes.RAST.CDS.1174 or Lelliottia_amnigena_S18_bc18__testmultiplegenomes.RAST.CDS.1175

177. L-lysine transport out via proton antiport (cytoplasm to extracellular)
   H+ [extracellular space] + L-lysine [cytosol] => H+ [cytosol] + L-lysine [extracellular space]
   Genes: Lelliottia_amnigena_S18_bc18__testmultiplegenomes.RAST.CDS.3236

178. L-methionine transport via ABC system
   ATP [cytosol] + H2O [cytosol] + L-methionine [extracellular space] => ADP [cytosol] + H+ [cytosol] + L-methionine [cytosol] + phosphate [cytosol]
   Genes: ((Lelliottia_amnigena_S18_bc18__testmultiplegenomes.RAST.CDS.4863 or Lelliottia_amnigena_S18_bc18__testmultiplegenomes.RAST.CDS.3939 or Lelliottia_amnigena_S18_bc18__testmultiplegenomes.RAST.CDS.3720 or Lelliottia_amnigena_S18_bc18__testmultiplegenomes.RAST.CDS.4862) and (Lelliottia_amnigena_S18_bc18__testmultiplegenomes.RAST.CDS.3941 or Lelliottia_amnigena_S18_bc18__testmultiplegenomes.RAST.CDS.4861 or Lelliottia_amnigena_S18_bc18__testmultiplegenomes.RAST.CDS.3721)) or (Lelliottia_amnigena_S18_bc18__testmultiplegenomes.RAST.CDS.3722 or Lelliottia_amnigena_S18_bc18__testmultiplegenomes.RAST.CDS.4860 or Lelliottia_amnigena_S18_bc18__testmultiplegenomes.RAST.CDS.3940)

179. L-methionine transport out via proton antiport
   H+ [extracellular space] + L-methionine [cytosol] <=> H+ [cytosol] + L-methionine [extracellular space]
   Genes: Lelliottia_amnigena_S18_bc18__testmultiplegenomes.RAST.CDS.3244

180. L methionine transport in via proton symport
   H+ [extracellular space] + L-methionine [extracellular space] => H+ [cytosol] + L-methionine [cytosol]

181. magnesium transport via ABC system, EC 3.6.3.2
   ATP [cytosol] + H2O [cytosol] + magnesium [extracellular space] => ADP [cytosol] + H+ [cytosol] + magnesium [cytosol] + phosphate [cytosol]

182. magnesium transport in/out via permease (no H+)
   magnesium [cytosol] <=> magnesium [extracellular space]
   Genes: Lelliottia_amnigena_S18_bc18__testmultiplegenomes.RAST.CDS.2632

183. spermidine transport via ABC system, EC 3.6.3.31
   ATP [cytosol] + H2O [cytosol] + Spermidine [extracellular space] => ADP [cytosol] + H+ [cytosol] + phosphate [cytosol] + Spermidine [cytosol]
   Genes: (Lelliottia_amnigena_S18_bc18__testmultiplegenomes.RAST.CDS.4342 and Lelliottia_amnigena_S18_bc18__testmultiplegenomes.RAST.CDS.4343 and Lelliottia_amnigena_S18_bc18__testmultiplegenomes.RAST.CDS.4344) or Lelliottia_amnigena_S18_bc18__testmultiplegenomes.RAST.CDS.4660 or Lelliottia_amnigena_S18_bc18__testmultiplegenomes.RAST.CDS.4659 or Lelliottia_amnigena_S18_bc18__testmultiplegenomes.RAST.CDS.4663 or (Lelliottia_amnigena_S18_bc18__testmultiplegenomes.RAST.CDS.4662 or Lelliottia_amnigena_S18_bc18__testmultiplegenomes.RAST.CDS.4661)

184. spermidine transport out via proton antiport
   H+ [extracellular space] + Spermidine [cytosol] => H+ [cytosol] + Spermidine [extracellular space]
   Genes: (Lelliottia_amnigena_S18_bc18__testmultiplegenomes.RAST.CDS.5156 or Lelliottia_amnigena_S18_bc18__testmultiplegenomes.RAST.CDS.5155) or Lelliottia_amnigena_S18_bc18__testmultiplegenomes.RAST.CDS.5157

Subsystem: Transport, extracellular